# Photosynthesis > photophosphorylation > linear electron flow > ferredoxin-NADP reductase (FNR) activity > FNR membrane-tethering > FNR-interacting protein (TIC62)

Organism: Solanum lycopersicum
Source: MapMan bin assignment (MapMan store resource 539)

Genes assigned to this bin (1):
- LOC101245302 (protein TIC 62, chloroplastic)

Identifier: 1.1.5.2.2.2
Parent bin: Photosynthesis > photophosphorylation > linear electron flow > ferredoxin-NADP reductase (FNR) activity > FNR membrane-tethering
